Reactions with no subsystem in Mesorhizobium amorphae CCNWGS0123 (part 1 of 2)
Subsystem of KBase model GCF_001686985.1, a genome-scale metabolic model of Mesorhizobium amorphae CCNWGS0123. It holds 210 reactions and 269 genes.

1. FACOAL160(ISO), EC 6.2.1.3
   ATP + CoA + fa6 => PPi + AMP + fa6coa  (cytosol)
   Genes: A6B35_RS01395 and A6B35_RS07125 and A6B35_RS13210 and A6B35_RS09455 and A6B35_RS08835 and A6B35_RS06160

2. isohexadecanoyl-1-acylglycerol-3-phosphate O-acyltransferase, EC 2.3.1.51
   fa6coa + 1-isohexadecanoyl-sn-glycerol 3-phosphate => CoA + H+ + 1,2-diisohexadecanoyl-sn-glycerol 3-phosphate  (cytosol)
   Genes: A6B35_RS14700 and A6B35_RS00630 and A6B35_RS07560

3. isohexadecanoyl-phosphatidate cytidylyltransferase, EC 2.7.7.41
   CTP + 1,2-diisohexadecanoyl-sn-glycerol 3-phosphate <=> PPi + H+ + CDP-1,2-diisohexadecanoylglycerol  (cytosol)
   Genes: A6B35_RS18825 and A6B35_RS14695

4. isohexadecanoyl-CDPdiacylglycerol-serine O-phosphatidyltransferase, EC 2.7.8.8
   L-Serine + CDP-1,2-diisohexadecanoylglycerol => CMP + 2 H+ + Diisohexadecanoylphosphatidylserine  (cytosol)
   Genes: A6B35_RS13205

5. isohexadecanoyl-phosphatidylserine decarboxylase, EC 4.1.1.65
   2 H+ + Diisohexadecanoylphosphatidylserine <=> CO2 + Diisohexadecanoylphosphatidylethanolamine  (cytosol)
   Genes: A6B35_RS13200

6. isohexadecanoyl-CDPdiacylglycerol:sn-glycerol-3-phosphate 3-phosphatidyltransferase, EC 2.7.8.5
   Glycerol-3-phosphate + CDP-1,2-diisohexadecanoylglycerol <=> CMP + Diisohexadecanoylphosphatidylglycerophosphate  (cytosol)
   Genes: A6B35_RS14720 and A6B35_RS13700 and A6B35_RS13880

7. isohexadecanoyl-Phosphatidylglycerophosphate phosphohydrolase, EC 3.1.3.27
   H2O + Diisohexadecanoylphosphatidylglycerophosphate => Phosphate + H+ + Diisohexadecanoylphosphatidylglycerol  (cytosol)
   Genes: A6B35_RS17650

8. isohexadecanoyl-cardiolipin synthase
   2 Diisohexadecanoylphosphatidylglycerol <=> Glycerol + Isohexadecanoylcardiolipin (B. subtilis)  (cytosol)
   Genes: A6B35_RS27195 and A6B35_RS16400

9. stearoyl-cardiolipin synthase
   2 Phosphatidylglycerol dioctadecanoyl <=> Glycerol + Stearoylcardiolipin (B. subtilis)  (cytosol)
   Genes: A6B35_RS27195 and A6B35_RS16400

10. isoheptadecanoyl-cardiolipin synthase
   2 Diisoheptadecanoylphosphatidylglycerol <=> Glycerol + Isoheptadecanoylcardiolipin (B. subtilis)  (cytosol)
   Genes: A6B35_RS27195 and A6B35_RS16400

11. anteisoheptadecanoyl-cardiolipin synthase
   2 Dianteisoheptadecanoylphosphatidylglycerol <=> Glycerol + Anteisoheptadecanoylcardiolipin (B. subtilis)  (cytosol)
   Genes: A6B35_RS27195 and A6B35_RS16400

12. myristoyl-cardiolipin synthase
   2 Phosphatidylglycerol ditetradecanoyl <=> Glycerol + Myristoylcardiolipin (B. subtilis)  (cytosol)
   Genes: A6B35_RS27195 and A6B35_RS16400

13. isopentadecanoyl-cardiolipin synthase
   2 Diisopentadecanoylphosphatidylglycerol <=> Glycerol + Isopentadecanoylcardiolipin (B. subtilis)  (cytosol)
   Genes: A6B35_RS27195 and A6B35_RS16400

14. palmitoyl-cardiolipin synthase
   2 Phosphatidylglycerol dihexadecanoyl <=> Glycerol + Palmitoylcardiolipin (B. subtilis)  (cytosol)
   Genes: A6B35_RS27195 and A6B35_RS16400

15. isotetradecanoyl-cardiolipin synthase
   2 Diisotetradecanoylphosphatidylglycerol <=> Glycerol + Isotetradecanoylcardiolipin (B. subtilis)  (cytosol)
   Genes: A6B35_RS27195 and A6B35_RS16400

16. anteisopentadecanoyl-cardiolipin synthase
   2 Dianteisopentadecanoylphosphatidylglycerol <=> Glycerol + Anteisopentadecanoylcardiolipin (B. subtilis)  (cytosol)
   Genes: A6B35_RS27195 and A6B35_RS16400

17. GramNegativeBiomass auto biomass
   35.5403 H2O + 40.1102 ATP + 0.00309647 NAD + 0.00309647 NADP + 0.00309647 CoA + 0.00309647 FAD + 0.00309647 Pyridoxal phosphate + 0.00309647 S-Adenosyl-L-methionine + 0.219088 L-Glutamate + 0.00309647 Heme + 0.00309647 Mn2+ + 0.50987 Glycine + 0.00309647 Zn2+ + 0.427934 L-Alanine + 0.135407 GTP + 0.285438 L-Lysine + 0.200831 L-Aspartate + 0.00309647 GSH + 0.00309647 Sulfate + 0.246697 L-Arginine + 0.0841036 CTP + 0.219088 L-Glutamine + 0.179456 L-Serine + 0.00309647 TPP + 0.00309647 Cu2+ + 0.127801 L-Methionine + 0.0908319 UTP + 0.00309647 Ca2+ + 0.0472019 L-Tryptophan + 0.154519 L-Phenylalanine + 0.120677 L-Tyrosine + 0.0761465 L-Cysteine + 0.00309647 Tetrahydrofolate + 0.00309647 Cl- + 0.375389 L-Leucine + 0.0118858 dATP + 0.00309647 Putrescine + 0.0792636 L-Histidine + 0.184355 L-Proline + 0.200831 L-Asparagine + 0.00309647 Co2+ + 0.352233 L-Valine + 0.211073 L-Threonine + 0.00309647 Calomide + 0.00309647 10-Formyltetrahydrofolate + 0.00309647 K+ + 0.00309647 Riboflavin + 0.0201513 dGTP + 0.00309647 Mg + 0.00309647 Spermidine + 0.241799 L-Isoleucine + 0.00309647 5-Methyltetrahydrofolate + 0.0201513 dCTP + 0.0118858 TTP + 0.00309647 Siroheme + 0.0250106 Bactoprenyl diphosphate + 0.00309647 Fe2+ + 0.00309647 fe3 + 0.00309647 ACP + 0.00309647 2-Demethylmenaquinone 8 + 0.0250106 core oligosaccharide lipid A + 0.00309647 Menaquinone 8 + 0.010648 phosphatidylethanolamine dioctadecanoyl + 0.010648 Phosphatidylglycerol dioctadecanoyl + 0.00309647 Ubiquinone-8 + 0.0250106 Peptidoglycan polymer (n subunits) + 0.010648 Diisoheptadecanoylphosphatidylethanolamine + 0.010648 Dianteisoheptadecanoylphosphatidylethanolamine + 0.010648 Diisoheptadecanoylphosphatidylglycerol + 0.010648 Dianteisoheptadecanoylphosphatidylglycerol + 0.010648 Stearoylcardiolipin (B. subtilis) + 0.010648 Isoheptadecanoylcardiolipin (B. subtilis) + 0.010648 Anteisoheptadecanoylcardiolipin (B. subtilis) + Protein biosynthesis + DNA replication + RNA transcription => 40 ADP + 39.9969 Phosphate + 0.484592 PPi + 40 H+ + 0.00309647 Dimethylbenzimidazole + 0.00309647 Cobinamide + Biomass + 0.00309647 apo-ACP + 0.0250106 Peptidoglycan polymer (n-1 subunits)  (cytosol)

18. Peptidoglycan subunit synthesis
   Undecaprenyl-diphospho-N-acetylmuramoyl--N-acetylglucosamine-L-ala-D-glu-meso-2-6-diaminopimeloyl-D-ala-D-ala + Peptidoglycan polymer (n-1 subunits) <=> Bactoprenyl diphosphate + Peptidoglycan polymer (n subunits)  (cytosol)
   Genes: A6B35_RS12590 and A6B35_RS29035 and A6B35_RS20190 and A6B35_RS23415

19. isohexadecanoyl-Diacylglycerol kinase, EC 2.7.1.107
   ATP + 1,2-Diisohexadecanoyl-sn-glycerol <=> ADP + 1,2-diisohexadecanoyl-sn-glycerol 3-phosphate  (cytosol)
   Genes: A6B35_RS20560

20. isohexadecanoyl-glycerol-3-phosphate O-acyltransferase, EC 2.3.1.15
   Glycerol-3-phosphate + fa6coa => CoA + 1-isohexadecanoyl-sn-glycerol 3-phosphate  (cytosol)
   Genes: A6B35_RS18620 and A6B35_RS17255

21. 14-methyl-pentadecanoyl-ACP:[acyl-carrier-protein] transferase, EC 2.3.1.0
   CoA + 2 H+ + 14-methyl-pentadecanoyl-ACP <=> fa6coa + ACP  (cytosol)
   Genes: A6B35_RS33335 and A6B35_RS13320

22. [Acyl-carrier-protein] acetyltransferase
   CoA + Myristoyl-ACP <=> Myristoyl-CoA + ACP  (cytosol)
   Genes: A6B35_RS33335 and A6B35_RS13320

23. myristoyl-glycerol-3-phosphate O-acyltransferase, EC 2.3.1.15
   Glycerol-3-phosphate + Myristoyl-CoA => CoA + 1-tetradecanoyl-sn-glycerol 3-phosphate  (cytosol)
   Genes: A6B35_RS18620 and A6B35_RS17255

24. myristoyl-1-acylglycerol-3-phosphate O-acyltransferase, EC 2.3.1.51
   H+ + Myristoyl-CoA + 1-tetradecanoyl-sn-glycerol 3-phosphate => CoA + 1,2-ditetradecanoyl-sn-glycerol 3-phosphate  (cytosol)
   Genes: A6B35_RS14700 and A6B35_RS00630 and A6B35_RS07560

25. stearyl-ACP:[acyl-carrier-protein] transferase, EC 2.3.1.3
   CoA + H+ + Octodecanoyl-ACP <=> strcoa + ACP  (cytosol)
   Genes: A6B35_RS33335 and A6B35_RS13320

26. stearoyl-1-acylglycerol-3-phosphate O-acyltransferase, EC 2.3.1.51
   H+ + strcoa + 1-octadecanoyl-sn-glycerol 3-phosphate => CoA + 1,2-dioctadecanoyl-sn-glycerol 3-phosphate  (cytosol)
   Genes: A6B35_RS14700 and A6B35_RS00630 and A6B35_RS07560

27. 13-methyl-tetra-decanoyl-ACP:[acyl-carrier-protein] transferase, EC 2.3.1.0
   CoA + 2 H+ + 13-methyl-tetra-decanoyl-ACP <=> fa3coa + ACP  (cytosol)
   Genes: A6B35_RS33335 and A6B35_RS13320

28. isopentadecanoyl-glycerol-3-phosphate O-acyltransferase, EC 2.3.1.15
   Glycerol-3-phosphate + fa3coa => CoA + 1-isopentadecanoyl-sn-glycerol 3-phosphate  (cytosol)
   Genes: A6B35_RS18620 and A6B35_RS17255

29. isopentadecanoyl-1-acylglycerol-3-phosphate O-acyltransferase, EC 2.3.1.51
   fa3coa + 1-isopentadecanoyl-sn-glycerol 3-phosphate => CoA + H+ + 1,2-diisopentadecanoyl-sn-glycerol 3-phosphate  (cytosol)
   Genes: A6B35_RS14700 and A6B35_RS00630 and A6B35_RS07560

30. isopentadecanoyl-Diacylglycerol kinase, EC 2.7.1.107
   ATP + 1,2-Diisopentadecanoyl-sn-glycerol <=> ADP + 1,2-diisopentadecanoyl-sn-glycerol 3-phosphate  (cytosol)
   Genes: A6B35_RS20560

31. isopentadecanoyl-phosphatidate cytidylyltransferase, EC 2.7.7.41
   CTP + 1,2-diisopentadecanoyl-sn-glycerol 3-phosphate <=> PPi + H+ + CDP-1,2-diisopentadecanoylglycerol  (cytosol)
   Genes: A6B35_RS18825 and A6B35_RS14695

32. isopentadecanoyl-CDPdiacylglycerol:sn-glycerol-3-phosphate 3-phosphatidyltransferase, EC 2.7.8.5
   Glycerol-3-phosphate + CDP-1,2-diisopentadecanoylglycerol <=> CMP + Diisopentadecanoylphosphatidylglycerophosphate  (cytosol)
   Genes: A6B35_RS14720 and A6B35_RS13700 and A6B35_RS13880

33. isopentadecanoyl-Phosphatidylglycerophosphate phosphohydrolase, EC 3.1.3.27
   H2O + Diisopentadecanoylphosphatidylglycerophosphate => Phosphate + H+ + Diisopentadecanoylphosphatidylglycerol  (cytosol)
   Genes: A6B35_RS17650

34. isopentadecanoyl-CDPdiacylglycerol-serine O-phosphatidyltransferase, EC 2.7.8.8
   L-Serine + CDP-1,2-diisopentadecanoylglycerol => CMP + 2 H+ + Diisopentadecanoylphosphatidylserine  (cytosol)
   Genes: A6B35_RS13205

35. isopentadecanoyl-phosphatidylserine decarboxylase, EC 4.1.1.65
   2 H+ + Diisopentadecanoylphosphatidylserine <=> CO2 + Diisopentadecanoylphosphatidylethanolamine  (cytosol)
   Genes: A6B35_RS13200

36. 2-methylbutanoyl-CoA:[acyl-carrier-protein] transferase, EC 2.3.1.0
   2-Methylbutyryl-CoA + ACP <=> CoA + H+ + 2-methylbutyryl-ACP  (cytosol)
   Genes: A6B35_RS33335 and A6B35_RS13320

37. 4-methyl-3-oxo-hexanoyl-ACP:malonyl-[acyl-carrier-protein] C-acyltransferase (decarboxylating), EC 2.3.1.0
   Malonyl-acyl-carrierprotein- + 2-methylbutyryl-ACP => CO2 + ACP + 4-methyl-3-oxo-hexanoyl-ACP  (cytosol)
   Genes: A6B35_RS17260 and A6B35_RS25210 and A6B35_RS05400 and A6B35_RS21595 and A6B35_RS13335

38. 2-methylpropionyl-CoA:[acyl-carrier-protein] transferase, EC 2.3.1.0
   Isobutyryl-CoA + ACP <=> CoA + H+ + isobutyryl-ACP  (cytosol)
   Genes: A6B35_RS33335 and A6B35_RS13320

39. 2-methylpropionyl-ACP:malonyl-[acyl-carrier-protein] C-acyltransferase (decarboxylating), EC 2.3.1.0
   Malonyl-acyl-carrierprotein- + isobutyryl-ACP => CO2 + ACP + 4-methyl-3-oxo-pentanoyl-ACP  (cytosol)
   Genes: A6B35_RS17260 and A6B35_RS25210 and A6B35_RS05400 and A6B35_RS21595 and A6B35_RS13335

40. 14-methyl-hexa-decanoyl-ACP:[acyl-carrier-protein] transferase, EC 2.3.1.0
   CoA + 2 H+ + 14-methyl-hexa-decanoyl-ACP <=> fa12coa + ACP  (cytosol)
   Genes: A6B35_RS33335 and A6B35_RS13320

41. anteisoheptadecanoyl-1-acylglycerol-3-phosphate O-acyltransferase, EC 2.3.1.51
   fa12coa + 1-anteisoheptadecanoyl-sn-glycerol 3-phosphate => CoA + H+ + 1,2-dianteisoheptadecanoyl-sn-glycerol 3-phosphate  (cytosol)
   Genes: A6B35_RS14700 and A6B35_RS00630 and A6B35_RS07560

42. anteisoheptadecanoyl-Diacylglycerol kinase, EC 2.7.1.107
   ATP + 1,2-Dianteisoheptadecanoyl-sn-glycerol <=> ADP + 1,2-dianteisoheptadecanoyl-sn-glycerol 3-phosphate  (cytosol)
   Genes: A6B35_RS20560

43. anteisoheptadecanoyl-phosphatidate cytidylyltransferase, EC 2.7.7.41
   CTP + 1,2-dianteisoheptadecanoyl-sn-glycerol 3-phosphate <=> PPi + H+ + CDP-1,2-dianteisoheptadecanoylglycerol  (cytosol)
   Genes: A6B35_RS18825 and A6B35_RS14695

44. anteisoheptadecanoyl-CDPdiacylglycerol-serine O-phosphatidyltransferase, EC 2.7.8.8
   L-Serine + CDP-1,2-dianteisoheptadecanoylglycerol => CMP + 2 H+ + Dianteisoheptadecanoylphosphatidylserine  (cytosol)
   Genes: A6B35_RS13205

45. anteisoheptadecanoyl-phosphatidylserine decarboxylase, EC 4.1.1.65
   2 H+ + Dianteisoheptadecanoylphosphatidylserine <=> CO2 + Dianteisoheptadecanoylphosphatidylethanolamine  (cytosol)
   Genes: A6B35_RS13200

46. anteisoheptadecanoyl-CDPdiacylglycerol:sn-glycerol-3-phosphate 3-phosphatidyltransferase, EC 2.7.8.5
   Glycerol-3-phosphate + CDP-1,2-dianteisoheptadecanoylglycerol <=> CMP + Dianteisoheptadecanoylphosphatidylglycerophosphate  (cytosol)
   Genes: A6B35_RS14720 and A6B35_RS13700 and A6B35_RS13880

47. anteisoheptadecanoyl-Phosphatidylglycerophosphate phosphohydrolase, EC 3.1.3.27
   H2O + Dianteisoheptadecanoylphosphatidylglycerophosphate => Phosphate + H+ + Dianteisoheptadecanoylphosphatidylglycerol  (cytosol)
   Genes: A6B35_RS17650

48. anteisoheptadecanoyl-glycerol-3-phosphate O-acyltransferase, EC 2.3.1.15
   Glycerol-3-phosphate + fa12coa => CoA + 1-anteisoheptadecanoyl-sn-glycerol 3-phosphate  (cytosol)
   Genes: A6B35_RS18620 and A6B35_RS17255

49. 12-methyl-tetra-decanoyl-ACP:[acyl-carrier-protein] transferase, EC 2.3.1.0
   CoA + 2 H+ + 12-methyl-tetra-decanoyl-ACP <=> fa4coa + ACP  (cytosol)
   Genes: A6B35_RS33335 and A6B35_RS13320

50. anteisopentadecanoyl-glycerol-3-phosphate O-acyltransferase, EC 2.3.1.15
   Glycerol-3-phosphate + fa4coa => CoA + 1-anteisopentadecanoyl-sn-glycerol 3-phosphate  (cytosol)
   Genes: A6B35_RS18620 and A6B35_RS17255

51. anteisopentadecanoyl-1-acylglycerol-3-phosphate O-acyltransferase, EC 2.3.1.51
   fa4coa + 1-anteisopentadecanoyl-sn-glycerol 3-phosphate => CoA + H+ + 1,2-dianteisopentadecanoyl-sn-glycerol 3-phosphate  (cytosol)
   Genes: A6B35_RS14700 and A6B35_RS00630 and A6B35_RS07560

52. anteisopentadecanoyl-phosphatidate cytidylyltransferase, EC 2.7.7.41
   CTP + 1,2-dianteisopentadecanoyl-sn-glycerol 3-phosphate <=> PPi + H+ + CDP-1,2-dianteisopentadecanoylglycerol  (cytosol)
   Genes: A6B35_RS18825 and A6B35_RS14695

53. anteisopentadecanoyl-CDPdiacylglycerol-serine O-phosphatidyltransferase, EC 2.7.8.8
   L-Serine + CDP-1,2-dianteisopentadecanoylglycerol => CMP + 2 H+ + Dianteisopentadecanoylphosphatidylserine  (cytosol)
   Genes: A6B35_RS13205

54. anteisopentadecanoyl-phosphatidylserine decarboxylase, EC 4.1.1.65
   2 H+ + Dianteisopentadecanoylphosphatidylserine <=> CO2 + Dianteisopentadecanoylphosphatidylethanolamine  (cytosol)
   Genes: A6B35_RS13200

55. anteisopentadecanoyl-CDPdiacylglycerol:sn-glycerol-3-phosphate 3-phosphatidyltransferase, EC 2.7.8.5
   Glycerol-3-phosphate + CDP-1,2-dianteisopentadecanoylglycerol <=> CMP + Dianteisopentadecanoylphosphatidylglycerophosphate  (cytosol)
   Genes: A6B35_RS14720 and A6B35_RS13700 and A6B35_RS13880

56. anteisopentadecanoyl-Phosphatidylglycerophosphate phosphohydrolase, EC 3.1.3.27
   H2O + Dianteisopentadecanoylphosphatidylglycerophosphate => Phosphate + H+ + Dianteisopentadecanoylphosphatidylglycerol  (cytosol)
   Genes: A6B35_RS17650

57. anteisopentadecanoyl-Diacylglycerol kinase, EC 2.7.1.107
   ATP + 1,2-Dianteisopentadecanoyl-sn-glycerol <=> ADP + 1,2-dianteisopentadecanoyl-sn-glycerol 3-phosphate  (cytosol)
   Genes: A6B35_RS20560

58. 12-methyl-tridecanoyl-ACP:[acyl-carrier-protein] transferase, EC 2.3.1.0
   CoA + 2 H+ + 12-methyl-tridecanoyl-ACP <=> fa1coa + ACP  (cytosol)
   Genes: A6B35_RS33335 and A6B35_RS13320

59. isotetradecanoyl-1-acylglycerol-3-phosphate O-acyltransferase, EC 2.3.1.51
   fa1coa + 1-isotetradecanoyl-sn-glycerol 3-phosphate => CoA + H+ + 1,2-diisotetradecanoyl-sn-glycerol 3-phosphate  (cytosol)
   Genes: A6B35_RS14700 and A6B35_RS00630 and A6B35_RS07560

60. isotetradecanoyl-phosphatidate cytidylyltransferase, EC 2.7.7.41
   CTP + 1,2-diisotetradecanoyl-sn-glycerol 3-phosphate <=> PPi + H+ + CDP-1,2-diisotetradecanoylglycerol  (cytosol)
   Genes: A6B35_RS18825 and A6B35_RS14695

61. isotetradecanoyl-CDPdiacylglycerol-serine O-phosphatidyltransferase, EC 2.7.8.8
   L-Serine + CDP-1,2-diisotetradecanoylglycerol => CMP + 2 H+ + Diisotetradecanoylphosphatidylserine  (cytosol)
   Genes: A6B35_RS13205

62. isotetradecanoyl-phosphatidylserine decarboxylase, EC 4.1.1.65
   2 H+ + Diisotetradecanoylphosphatidylserine <=> CO2 + Diisotetradecanoylphosphatidylethanolamine  (cytosol)
   Genes: A6B35_RS13200

63. isotetradecanoyl-CDPdiacylglycerol:sn-glycerol-3-phosphate 3-phosphatidyltransferase, EC 2.7.8.5
   Glycerol-3-phosphate + CDP-1,2-diisotetradecanoylglycerol <=> CMP + Diisotetradecanoylphosphatidylglycerophosphate  (cytosol)
   Genes: A6B35_RS14720 and A6B35_RS13700 and A6B35_RS13880

64. isotetradecanoyl-Phosphatidylglycerophosphate phosphohydrolase, EC 3.1.3.27
   H2O + Diisotetradecanoylphosphatidylglycerophosphate => Phosphate + H+ + Diisotetradecanoylphosphatidylglycerol  (cytosol)
   Genes: A6B35_RS17650

65. isotetradecanoyl-Diacylglycerol kinase, EC 2.7.1.107
   ATP + 1,2-Diisotetradecanoyl-sn-glycerol <=> ADP + 1,2-diisotetradecanoyl-sn-glycerol 3-phosphate  (cytosol)
   Genes: A6B35_RS20560

66. isotetradecanoyl-glycerol-3-phosphate O-acyltransferase, EC 2.3.1.15
   Glycerol-3-phosphate + fa1coa => CoA + 1-isotetradecanoyl-sn-glycerol 3-phosphate  (cytosol)
   Genes: A6B35_RS18620 and A6B35_RS17255

67. 15-methyl-hexa-decanoyl-ACP:[acyl-carrier-protein] transferase, EC 2.3.1.0
   CoA + 2 H+ + 15-methyl-hexa-decanoyl-ACP <=> fa11coa + ACP  (cytosol)
   Genes: A6B35_RS33335 and A6B35_RS13320

68. isoheptadecanoyl-glycerol-3-phosphate O-acyltransferase, EC 2.3.1.15
   Glycerol-3-phosphate + fa11coa => CoA + 1-isoheptadecanoyl-sn-glycerol 3-phosphate  (cytosol)
   Genes: A6B35_RS18620 and A6B35_RS17255

69. isoheptadecanoyl-1-acylglycerol-3-phosphate O-acyltransferase, EC 2.3.1.51
   fa11coa + 1-isoheptadecanoyl-sn-glycerol 3-phosphate => CoA + H+ + 1,2-diisoheptadecanoyl-sn-glycerol 3-phosphate  (cytosol)
   Genes: A6B35_RS14700 and A6B35_RS00630 and A6B35_RS07560

70. isoheptadecanoyl-Diacylglycerol kinase, EC 2.7.1.107
   ATP + 1,2-Diisoheptadecanoyl-sn-glycerol <=> ADP + 1,2-diisoheptadecanoyl-sn-glycerol 3-phosphate  (cytosol)
   Genes: A6B35_RS20560

71. isoheptadecanoyl-phosphatidate cytidylyltransferase, EC 2.7.7.41
   CTP + 1,2-diisoheptadecanoyl-sn-glycerol 3-phosphate <=> PPi + H+ + CDP-1,2-diisoheptadecanoylglycerol  (cytosol)
   Genes: A6B35_RS18825 and A6B35_RS14695

72. isoheptadecanoyl-CDPdiacylglycerol-serine O-phosphatidyltransferase, EC 2.7.8.8
   L-Serine + CDP-1,2-diisoheptadecanoylglycerol => CMP + 2 H+ + Diisoheptadecanoylphosphatidylserine  (cytosol)
   Genes: A6B35_RS13205

73. isoheptadecanoyl-phosphatidylserine decarboxylase, EC 4.1.1.65
   2 H+ + Diisoheptadecanoylphosphatidylserine <=> CO2 + Diisoheptadecanoylphosphatidylethanolamine  (cytosol)
   Genes: A6B35_RS13200

74. isoheptadecanoyl-CDPdiacylglycerol:sn-glycerol-3-phosphate 3-phosphatidyltransferase, EC 2.7.8.5
   Glycerol-3-phosphate + CDP-1,2-diisoheptadecanoylglycerol <=> CMP + Diisoheptadecanoylphosphatidylglycerophosphate  (cytosol)
   Genes: A6B35_RS14720 and A6B35_RS13700 and A6B35_RS13880

75. isoheptadecanoyl-Phosphatidylglycerophosphate phosphohydrolase, EC 3.1.3.27
   H2O + Diisoheptadecanoylphosphatidylglycerophosphate => Phosphate + H+ + Diisoheptadecanoylphosphatidylglycerol  (cytosol)
   Genes: A6B35_RS17650

76. 3-methylbutanoyl-CoA:[acyl-carrier-protein] transferase, EC 2.3.1.0
   Isovaleryl-CoA + ACP <=> CoA + H+ + isovaleryl-ACP  (cytosol)
   Genes: A6B35_RS33335 and A6B35_RS13320

77. 3-methylbutanoyl-ACP:malonyl-[acyl-carrier-protein] C-acyltransferase (decarboxylating), EC 2.3.1.0
   Malonyl-acyl-carrierprotein- + isovaleryl-ACP => CO2 + ACP + 5-methyl-3-oxo-hexanoyl-ACP  (cytosol)
   Genes: A6B35_RS17260 and A6B35_RS25210 and A6B35_RS05400 and A6B35_RS21595 and A6B35_RS13335

78. 5-methyl-3-oxo-hexanoyl-ACP:NADP+ oxidoreductase, EC 1.1.1.0
   NADPH + H+ + 5-methyl-3-oxo-hexanoyl-ACP <=> NADP + 5-methyl-3-hydroxy-hexanoyl-ACP  (cytosol)
   Genes: A6B35_RS09050 and A6B35_RS18130 and A6B35_RS25665 and A6B35_RS10465 and A6B35_RS15030 and A6B35_RS31615 and A6B35_RS26835 and A6B35_RS10240 and A6B35_RS24240 and A6B35_RS29590 and A6B35_RS32780 and A6B35_RS13325 and A6B35_RS10445 and A6B35_RS31490 and A6B35_RS10040 and A6B35_RS28280 and A6B35_RS32880 and A6B35_RS11210 and A6B35_RS29595 and A6B35_RS28325 and A6B35_RS25630 and A6B35_RS29625 and A6B35_RS12480 and A6B35_RS31620 and A6B35_RS28155

79. 5-methyl-3-hydroxy-hexanoyl-ACP hydro-lyase, EC 4.2.1.0
   5-methyl-3-hydroxy-hexanoyl-ACP => H2O + 5-methyl-trans-hex-2-enoyl-ACP  (cytosol)

80. 5-methyl-trans-hex-2-enoyl-ACP:NAD+ oxidoreductase (A-specific), EC 1.3.1.0
   NADH + H+ + 5-methyl-trans-hex-2-enoyl-ACP => NAD + 5-methyl-hexanoyl-ACP  (cytosol)
   Genes: A6B35_RS11770 and A6B35_RS07665

81. 5-methyl-hexanoyl-ACP:malonyl-[acyl-carrier-protein] C-acyltransferase (decarboxylating), EC 2.3.1.0
   Malonyl-acyl-carrierprotein- + 5-methyl-hexanoyl-ACP => CO2 + ACP + 7-methyl-3-oxo-octanoyl-ACP  (cytosol)
   Genes: A6B35_RS17260 and A6B35_RS25210 and A6B35_RS05400 and A6B35_RS21595 and A6B35_RS13335

82. 7-methyl-3-oxo-octanoyl-ACP:NADP+ oxidoreductase, EC 1.1.1.0
   NADPH + H+ + 7-methyl-3-oxo-octanoyl-ACP <=> NADP + 7-methyl-3-hydroxy-octanoyl-ACP  (cytosol)
   Genes: A6B35_RS09050 and A6B35_RS18130 and A6B35_RS25665 and A6B35_RS10465 and A6B35_RS15030 and A6B35_RS31615 and A6B35_RS10240 and A6B35_RS26835 and A6B35_RS24240 and A6B35_RS29590 and A6B35_RS32780 and A6B35_RS13325 and A6B35_RS10445 and A6B35_RS31490 and A6B35_RS10040 and A6B35_RS28280 and A6B35_RS32880 and A6B35_RS11210 and A6B35_RS29595 and A6B35_RS29625 and A6B35_RS28325 and A6B35_RS25630 and A6B35_RS12480 and A6B35_RS31620 and A6B35_RS28155

83. 7-methyl-3-hydroxy-octanoyl-ACP hydro-lyase, EC 4.2.1.0
   7-methyl-3-hydroxy-octanoyl-ACP => H2O + 7-methyl-trans-oct-2-enoyl-ACP  (cytosol)

84. 7-methyl-trans-oct-2-enoyl-ACP:NAD+ oxidoreductase (A-specific), EC 1.3.1.0
   NADH + H+ + 7-methyl-trans-oct-2-enoyl-ACP => NAD + 7-methyl-octanoyl-ACP  (cytosol)
   Genes: A6B35_RS11770 and A6B35_RS07665

85. 7-methyl-octanoyl-ACP:malonyl-[acyl-carrier-protein] C-acyltransferase (decarboxylating), EC 2.3.1.0
   Malonyl-acyl-carrierprotein- + 7-methyl-octanoyl-ACP => CO2 + ACP + 9-methyl-3-oxo-decanoyl-ACP  (cytosol)
   Genes: A6B35_RS17260 and A6B35_RS25210 and A6B35_RS05400 and A6B35_RS21595 and A6B35_RS13335

86. 9-methyl-3-oxo-decanoyl-ACP:NADP+ oxidoreductase, EC 1.1.1.0
   NADPH + H+ + 9-methyl-3-oxo-decanoyl-ACP <=> NADP + 9-methyl-3-hydroxy-decanoyl-ACP  (cytosol)
   Genes: A6B35_RS09050 and A6B35_RS18130 and A6B35_RS25665 and A6B35_RS10465 and A6B35_RS15030 and A6B35_RS31615 and A6B35_RS10240 and A6B35_RS26835 and A6B35_RS24240 and A6B35_RS29590 and A6B35_RS32780 and A6B35_RS13325 and A6B35_RS10445 and A6B35_RS31490 and A6B35_RS10040 and A6B35_RS28280 and A6B35_RS32880 and A6B35_RS11210 and A6B35_RS29595 and A6B35_RS29625 and A6B35_RS25630 and A6B35_RS28325 and A6B35_RS12480 and A6B35_RS31620 and A6B35_RS28155

87. 9-methyl-3-hydroxy-decanoyl-ACP hydro-lyase, EC 4.2.1.0
   9-methyl-3-hydroxy-decanoyl-ACP => H2O + 9-methyl-trans-dec-2-enoyl-ACP  (cytosol)

88. 9-methyl-trans-dec-2-enoyl-ACP:NAD+ oxidoreductase (A-specific), EC 1.3.1.0
   NADH + H+ + 9-methyl-trans-dec-2-enoyl-ACP => NAD + 9-methyl-decanoyl-ACP  (cytosol)
   Genes: A6B35_RS11770 and A6B35_RS07665

89. 9-methyl-decanoyl-ACP:malonyl-[acyl-carrier-protein] C-acyltransferase (decarboxylating), EC 2.3.1.0
   Malonyl-acyl-carrierprotein- + 9-methyl-decanoyl-ACP => CO2 + ACP + 11-methyl-3-oxo-dodecanoyl-ACP  (cytosol)
   Genes: A6B35_RS17260 and A6B35_RS25210 and A6B35_RS05400 and A6B35_RS21595 and A6B35_RS13335

90. 11-methyl-3-oxo-dodecanoyl-ACP:NADP+ oxidoreductase, EC 1.1.1.0
   NADPH + H+ + 11-methyl-3-oxo-dodecanoyl-ACP <=> NADP + 11-methyl-3-hydroxy-dodecanoyl-ACP  (cytosol)
   Genes: A6B35_RS09050 and A6B35_RS18130 and A6B35_RS25665 and A6B35_RS10465 and A6B35_RS15030 and A6B35_RS31615 and A6B35_RS10240 and A6B35_RS26835 and A6B35_RS24240 and A6B35_RS29590 and A6B35_RS32780 and A6B35_RS13325 and A6B35_RS10445 and A6B35_RS31490 and A6B35_RS10040 and A6B35_RS28280 and A6B35_RS32880 and A6B35_RS11210 and A6B35_RS29595 and A6B35_RS29625 and A6B35_RS28325 and A6B35_RS25630 and A6B35_RS12480 and A6B35_RS31620 and A6B35_RS28155

91. 11-methyl-3-hydroxy-dodecanoyl-ACP hydro-lyase, EC 4.2.1.0
   11-methyl-3-hydroxy-dodecanoyl-ACP => H2O + 11-methyl-trans-dodec-2-enoyl-ACP  (cytosol)

92. 11-methyl-trans-dodec-2-enoyl-ACP:NAD+ oxidoreductase (A-specific), EC 1.3.1.0
   NADH + H+ + 11-methyl-trans-dodec-2-enoyl-ACP => NAD + 11-methyl-dodecanoyl-ACP  (cytosol)
   Genes: A6B35_RS11770 and A6B35_RS07665

93. 11-methyl-dodecanoyl-ACP:malonyl-[acyl-carrier-protein] C-acyltransferase (decarboxylating), EC 2.3.1.0
   Malonyl-acyl-carrierprotein- + 11-methyl-dodecanoyl-ACP => CO2 + ACP + 13-methyl-3-oxo-tetra-decanoyl-ACP  (cytosol)
   Genes: A6B35_RS17260 and A6B35_RS25210 and A6B35_RS05400 and A6B35_RS21595 and A6B35_RS13335

94. 13-methyl-3-oxo-tetra-decanoyl-ACP:NADP+ oxidoreductase, EC 1.1.1.0
   NADPH + H+ + 13-methyl-3-oxo-tetra-decanoyl-ACP <=> NADP + 13-methyl-3-hydroxy-tetra-decanoyl-ACP  (cytosol)
   Genes: A6B35_RS09050 and A6B35_RS18130 and A6B35_RS25665 and A6B35_RS10465 and A6B35_RS15030 and A6B35_RS31615 and A6B35_RS26835 and A6B35_RS10240 and A6B35_RS24240 and A6B35_RS29590 and A6B35_RS32780 and A6B35_RS13325 and A6B35_RS10445 and A6B35_RS31490 and A6B35_RS10040 and A6B35_RS28280 and A6B35_RS32880 and A6B35_RS11210 and A6B35_RS29595 and A6B35_RS28325 and A6B35_RS29625 and A6B35_RS25630 and A6B35_RS12480 and A6B35_RS31620 and A6B35_RS28155

95. 13-methyl-3-hydroxy-tetra-decanoyl-ACP hydro-lyase, EC 4.2.1.0
   13-methyl-3-hydroxy-tetra-decanoyl-ACP => H2O + 13-methyl-trans-tetra-dec-2-enoyl-ACP  (cytosol)

96. 13-methyl-trans-tetra-dec-2-enoyl-ACP:NAD+ oxidoreductase (A-specific), EC 1.3.1.0
   NADH + H+ + 13-methyl-trans-tetra-dec-2-enoyl-ACP => NAD + 13-methyl-tetra-decanoyl-ACP  (cytosol)
   Genes: A6B35_RS11770 and A6B35_RS07665

97. 13-methyl-tetra-decanoyl-ACP:malonyl-[acyl-carrier-protein] C-acyltransferase (decarboxylating), EC 2.3.1.0
   Malonyl-acyl-carrierprotein- + 13-methyl-tetra-decanoyl-ACP => CO2 + ACP + 15-methyl-3-oxo-hexa-decanoyl-ACP  (cytosol)
   Genes: A6B35_RS17260 and A6B35_RS25210 and A6B35_RS05400 and A6B35_RS21595 and A6B35_RS13335

98. 15-methyl-3-oxo-hexa-decanoyl-ACP:NADP+ oxidoreductase, EC 1.1.1.0
   NADPH + H+ + 15-methyl-3-oxo-hexa-decanoyl-ACP <=> NADP + 15-methyl-3-hydroxy-hexa-decanoyl-ACP  (cytosol)
   Genes: A6B35_RS09050 and A6B35_RS18130 and A6B35_RS25665 and A6B35_RS10465 and A6B35_RS15030 and A6B35_RS31615 and A6B35_RS10240 and A6B35_RS26835 and A6B35_RS24240 and A6B35_RS29590 and A6B35_RS32780 and A6B35_RS13325 and A6B35_RS10445 and A6B35_RS31490 and A6B35_RS10040 and A6B35_RS28280 and A6B35_RS32880 and A6B35_RS11210 and A6B35_RS29595 and A6B35_RS29625 and A6B35_RS28325 and A6B35_RS25630 and A6B35_RS12480 and A6B35_RS31620 and A6B35_RS28155

99. 15-methyl-3-hydroxy-hexa-decanoyl-ACP hydro-lyase, EC 4.2.1.0
   15-methyl-3-hydroxy-hexa-decanoyl-ACP => H2O + 15-methyl-trans-hexa-dec-2-enoyl-ACP  (cytosol)

100. 15-methyl-trans-hexa-dec-2-enoyl-ACP:NAD+ oxidoreductase (A-specific), EC 1.3.1.0
   NADH + H+ + 15-methyl-trans-hexa-dec-2-enoyl-ACP => NAD + 15-methyl-hexa-decanoyl-ACP  (cytosol)
   Genes: A6B35_RS11770 and A6B35_RS07665

101. 4-methyl-3-oxo-pentanoyl-ACP:NADP+ oxidoreductase, EC 1.1.1.0
   NADPH + H+ + 4-methyl-3-oxo-pentanoyl-ACP <=> NADP + 4-methyl-3-hydroxy-pentanoyl-ACP  (cytosol)
   Genes: A6B35_RS09050 and A6B35_RS18130 and A6B35_RS25665 and A6B35_RS10465 and A6B35_RS15030 and A6B35_RS31615 and A6B35_RS10240 and A6B35_RS26835 and A6B35_RS24240 and A6B35_RS29590 and A6B35_RS32780 and A6B35_RS13325 and A6B35_RS10445 and A6B35_RS31490 and A6B35_RS10040 and A6B35_RS28280 and A6B35_RS32880 and A6B35_RS11210 and A6B35_RS29595 and A6B35_RS29625 and A6B35_RS28325 and A6B35_RS25630 and A6B35_RS12480 and A6B35_RS31620 and A6B35_RS28155

102. 4-methyl-3-oxo-hexanoyl-ACP:NADP+ oxidoreductase, EC 1.1.1.0
   NADPH + H+ + 4-methyl-3-oxo-hexanoyl-ACP <=> NADP + 4-methyl-3-hydroxy-hexanoyl-ACP  (cytosol)
   Genes: A6B35_RS09050 and A6B35_RS18130 and A6B35_RS25665 and A6B35_RS10465 and A6B35_RS15030 and A6B35_RS31615 and A6B35_RS10240 and A6B35_RS26835 and A6B35_RS32780 and A6B35_RS29590 and A6B35_RS24240 and A6B35_RS13325 and A6B35_RS10445 and A6B35_RS31490 and A6B35_RS10040 and A6B35_RS28280 and A6B35_RS32880 and A6B35_RS11210 and A6B35_RS29595 and A6B35_RS29625 and A6B35_RS25630 and A6B35_RS28325 and A6B35_RS12480 and A6B35_RS31620 and A6B35_RS28155